Pectin degradation in Alitibacter langaaensis DSM 22999

Class: Glycan metabolism. Proteins placed by automatic annotation (unreviewed entries).

Sub-pathway: 2-dehydro-3-deoxy-D-gluconate from pectin
Step 4 of 5: 5-dehydro-4-deoxy-D-glucuronate isomerase (EC 5.3.1.17). Genes: kduI (C8D76_102240, A0A2U0TD32)
  5-dehydro-4-deoxy-D-glucuronate = 3-deoxy-D-glycero-2,5-hexodiulosonate [RHEA:23896]
